CDP-diacylglycerol biosynthesis in Halospina denitrificans

Class: Phospholipid metabolism. Proteins placed by automatic annotation (unreviewed entries).

Sub-pathway: CDP-diacylglycerol from sn-glycerol 3-phosphate
Step 1 of 3: glycerol-3-phosphate 1-O-acyltransferase (EC 2.3.1.15). Genes: plsB (DES49_2499, A0A4R7JKK5)
  sn-glycerol 3-phosphate + an acyl-CoA = a 1-acyl-sn-glycero-3-phosphate + CoA [RHEA:15325]
Step 2 of 3: 1-acylglycerol-3-phosphate O-acyltransferase (EC 2.3.1.51). Genes: DES49_3044 (A0A4R7JGZ9)
  a 1-acyl-sn-glycero-3-phosphate + an acyl-CoA = a 1,2-diacyl-sn-glycero-3-phosphate + CoA [RHEA:19709]
Step 3 of 3: phosphatidate cytidylyltransferase (EC 2.7.7.41). Genes: DES49_1006 (A0A4R7K027)
  a 1,2-diacyl-sn-glycero-3-phosphate + CTP + H(+) = a CDP-1,2-diacyl-sn-glycerol + diphosphate [RHEA:16229]
